MapMan bin: Photosynthesis > photophosphorylation > chlororespiration > NADH dehydrogenase-like (NDH) complex > subcomplex B > component PnsB4/NDF6
Species: Brassica rapa
Database: MapMan bin assignment (PLAZA 5.0)
Identifier: 1.1.8.1.3.4
Parent bin: Photosynthesis > photophosphorylation > chlororespiration > NADH dehydrogenase-like (NDH) complex > subcomplex B

Genes assigned to this bin (2):
- BraA09t41348Z
- BraA06t24606Z
